Thymidylate biosynthesis in Candidatus Viadribacter manganicus A272

Genome GCF_001679665.1 (Alphaproteobacteria); 3 of 7 orthologous groups present.

- Dcd, dCTP deaminase (COG0717; EC 3.5.4.13): ATE48_RS05580 (WP_066768700.1, 336 aa)
  dCTP + H2O + H(+) = dUTP + NH4(+)
- Dut, dUTP pyrophosphatase (dUTPase) (COG0756; EC 3.6.1.23): ATE48_RS10985 (WP_066771428.1, 152 aa)
  dUTP + H2O = dUMP + diphosphate + H(+)
- ThyA, Thymidylate synthase (COG0207; EC 2.1.1.45): ATE48_RS15680 (WP_083197399.1, 284 aa)
  dUMP + (6R)-5,10-methylene-5,6,7,8-tetrahydrofolate = 7,8-dihydrofolate + dTMP
Not found in this genome: NrdD (COG1328), Dut2 (COG4508), ThyX (COG1351), Tmk (COG0125)
